A KEGG organism pathway
Organism: Paramecium tetraurelia (Eukaryotes > Protists > Alveolates > Ciliates)
Derived from the reference map by orthology, which does not show that the pathway is active here.

## Reaction sequence 1
1. Pyruvate + Thiamin diphosphate => 2-(alpha-Hydroxyethyl)thiamine diphosphate. Pyruvate + Thiamin diphosphate <=> 2-(alpha-Hydroxyethyl)thiamine diphosphate + CO2 (R00014, EC 1.2.4.1). Catalysed by pyruvate dehydrogenase E1 component subunit alpha: GSPATT00036529001; pyruvate dehydrogenase E1 component subunit beta: GSPATT00010271001, GSPATT00017277001, GSPATT00019432001, GSPATT00030398001, GSPATT00032874001, GSPATT00033463001.
2. 2-(alpha-Hydroxyethyl)thiamine diphosphate + Enzyme N6-(lipoyl)lysine <=> [Dihydrolipoyllysine-residue acetyltransferase] S-acetyldihydrolipoyllysine + Thiamin diphosphate (R03270, EC 1.2.4.1). Catalysed by pyruvate dehydrogenase E1 component subunit alpha: GSPATT00036529001; pyruvate dehydrogenase E1 component subunit beta: GSPATT00010271001, GSPATT00017277001, GSPATT00019432001, GSPATT00030398001, GSPATT00032874001, GSPATT00033463001.
3. [Dihydrolipoyllysine-residue acetyltransferase] S-acetyldihydrolipoyllysine <=> Acetyl-CoA + Enzyme N6-(dihydrolipoyl)lysine. Acetyl-CoA + Enzyme N6-(dihydrolipoyl)lysine <=> CoA + [Dihydrolipoyllysine-residue acetyltransferase] S-acetyldihydrolipoyllysine (R02569, EC 2.3.1.12). Catalysed by pyruvate dehydrogenase E2 component (dihydrolipoyllysine-residue acetyltransferase): GSPATT00001431001, GSPATT00002613001.
Alternative to steps 1-3: Pyruvate => Acetyl-CoA. Pyruvate + CoA + NAD+ <=> Acetyl-CoA + CO2 + NADH + H+ (R00209, EC 1.2.1.104). Catalysed by pyruvate dehydrogenase E1 component subunit alpha: GSPATT00036529001; pyruvate dehydrogenase E1 component subunit beta: GSPATT00010271001, GSPATT00017277001, GSPATT00019432001, GSPATT00030398001, GSPATT00032874001, GSPATT00033463001; dihydrolipoyl dehydrogenase: GSPATT00023246001, GSPATT00025706001; pyruvate dehydrogenase E2 component (dihydrolipoyllysine-residue acetyltransferase): GSPATT00001431001, GSPATT00002613001.
4. Enzyme N6-(dihydrolipoyl)lysine <=> Enzyme N6-(lipoyl)lysine. Enzyme N6-(dihydrolipoyl)lysine + NAD+ <=> Enzyme N6-(lipoyl)lysine + NADH + H+ (R07618, EC 1.8.1.4). Catalysed by dihydrolipoyl dehydrogenase: GSPATT00023246001, GSPATT00025706001.

## Further reactions
Pyruvate <=> Phosphoenolpyruvate. ATP + Pyruvate + Orthophosphate <=> AMP + Phosphoenolpyruvate + Diphosphate (R00206, EC 2.7.9.1). Catalysed by pyruvate, orthophosphate dikinase: GSPATT00015586001, GSPATT00015587001.
Oxaloacetate <=> (S)-Malate. (S)-Malate + NAD+ <=> Oxaloacetate + NADH + H+ (R00342, EC 1.1.1.37). Catalysed by malate dehydrogenase: GSPATT00010909001, GSPATT00022468001, GSPATT00028542001, GSPATT00032410001, GSPATT00033909001, GSPATT00036328001; malate dehydrogenase: GSPATT00014396001.
Phosphoenolpyruvate => Pyruvate. ATP + Pyruvate <=> ADP + Phosphoenolpyruvate (R00200, EC 2.7.1.40). Catalysed by pyruvate kinase: GSPATT00003085001, GSPATT00004618001, GSPATT00008328001, GSPATT00013088001.
Acetyl phosphate => Acetate. Acetyl phosphate + H2O <=> Acetate + Orthophosphate (R00317, EC 3.6.1.7). Catalysed by acylphosphatase: GSPATT00000897001, GSPATT00008711001, GSPATT00013630001, GSPATT00016917001.
Acetyl-CoA => Acetoacetyl-CoA. 2 Acetyl-CoA <=> CoA + Acetoacetyl-CoA (R00238, EC 2.3.1.9). Catalysed by acetyl-CoA C-acetyltransferase: GSPATT00026070001, GSPATT00026247001.
(R)-Lactate <=> Pyruvate. (R)-Lactate + NAD+ <=> Pyruvate + NADH + H+ (R00704, EC 1.1.1.28). Catalysed by D-lactate dehydrogenase: GSPATT00008304001.
Oxaloacetate <=> Phosphoenolpyruvate. ATP + Oxaloacetate <=> ADP + Phosphoenolpyruvate + CO2 (R00341, EC 4.1.1.49). Catalysed by phosphoenolpyruvate carboxykinase (ATP): GSPATT00007321001, GSPATT00013074001, GSPATT00015084001, GSPATT00015362001, GSPATT00015873001, GSPATT00027885001, GSPATT00031820001.
Phosphoenolpyruvate => Pyruvate. Nucleoside triphosphate + Pyruvate <=> NDP + Phosphoenolpyruvate (R02320, EC 2.7.1.40). Catalysed by pyruvate kinase: GSPATT00003085001, GSPATT00004618001, GSPATT00008328001, GSPATT00013088001.
(S)-Malate <=> Fumarate. (S)-Malate <=> Fumarate + H2O (R01082, EC 4.2.1.2). Catalysed by fumarate hydratase, class II: GSPATT00011064001.
Acetaldehyde <=> Acetate. Acetaldehyde + NAD+ + H2O <=> Acetate + NADH + H+ (R00710, EC 1.2.1.3). Catalysed by aldehyde dehydrogenase (NAD+): GSPATT00012439001; aldehyde dehydrogenase family 7 member A1: GSPATT00002104001, GSPATT00006572001.
(R)-S-Lactoylglutathione => (R)-Lactate. (R)-S-Lactoylglutathione + H2O <=> Glutathione + (R)-Lactate (R01736, EC 3.1.2.6). Catalysed by hydroxyacylglutathione hydrolase: GSPATT00029840001.

## Compounds on the reference map, across all species
Pyruvate; Acetyl-CoA; Acetate; Oxaloacetate; Succinate; Formate; Thiamin diphosphate; Phosphoenolpyruvate; Malonyl-CoA; Acetaldehyde; Fumarate; (S)-Malate; (S)-Lactate; Acetyl phosphate; (R)-Lactate; Acetoacetyl-CoA; (S)-Lactaldehyde; Ethanol; Methylglyoxal; (R)-Lactaldehyde; (R)-2-Hydroxybutane-1,2,4-tricarboxylate; (R)-2-Ethylmalate; alpha-Isopropylmalate; Acetylenedicarboxylate; (R)-S-Lactoylglutathione; 2-Hydroxyethylenedicarboxylate; 2-(alpha-Hydroxyethyl)thiamine diphosphate; Acetyl adenylate; 2-Propylmalate; Enzyme N6-(lipoyl)lysine; Enzyme N6-(dihydrolipoyl)lysine; [Dihydrolipoyllysine-residue acetyltransferase] S-acetyldihydrolipoyllysine

Name of this pathway: Pyruvate metabolism - Paramecium tetraurelia
KEGG pathway ptm00620
Class: Metabolism > Carbohydrate metabolism

## Modules complete in this genome
Pyruvate oxidation, pyruvate => acetyl-CoA (M00307)

## Related pathways
Glycolysis / Gluconeogenesis; Citrate cycle (TCA cycle); Fatty acid biosynthesis; Alanine, aspartate and glutamate metabolism; Glycine, serine and threonine metabolism; Valine, leucine and isoleucine biosynthesis; Glyoxylate and dicarboxylate metabolism; Propanoate metabolism; Butanoate metabolism; Nicotinate and nicotinamide metabolism
